A KEGG organism pathway
Organism: Mammaliicoccus fleurettii (Prokaryotes > Bacteria > Bacilli > Mammaliicoccus)
The steps and any description are KEGG's general ones. This genome's genes are matched to them by orthology.

## Reactions
- Succinate + Quinone => Fumarate + Hydroquinone. Quinone + Succinate <=> Hydroquinone + Fumarate (R02164, EC 1.3.5.1). Catalysed by succinate dehydrogenase flavoprotein subunit: sdhA (FOB90_11470); succinate dehydrogenase iron-sulfur subunit: sdhB (FOB90_11475); succinate dehydrogenase cytochrome b subunit: FOB90_11465.

## Other genes on the map
- FOB90_10430: FAD-dependent oxidoreductase [K03885; EC 1.6.5.9]
- FOB90_11355: protoheme IX farnesyltransferase [K02257; EC 2.5.1.141]
- FOB90_11350: heme A synthase [K02259; EC 1.17.99.9]
- qoxD (FOB90_11055): cytochrome aa3 quinol oxidase subunit IV [K02829; EC 7.1.1.5]
- qoxC (FOB90_11060): cytochrome aa3 quinol oxidase subunit III [K02828; EC 7.1.1.5]
- qoxB (FOB90_11065): cytochrome aa3 quinol oxidase subunit I [K02827; EC 7.1.1.5]
- qoxA (FOB90_11070): cytochrome aa3 quinol oxidase subunit II [K02826; EC 7.1.1.5]
- FOB90_11195: cytochrome ubiquinol oxidase subunit I [K00425; EC 7.1.1.7]
- FOB90_11200: cytochrome d ubiquinol oxidase subunit II [K00426; EC 7.1.1.7]
- FOB90_04180: F0F1 ATP synthase subunit alpha [K02111; EC 7.1.2.2, 7.2.2.1]
- atpD (FOB90_04170): F0F1 ATP synthase subunit beta [K02112; EC 7.1.2.2, 7.2.2.1]
- FOB90_04175: F0F1 ATP synthase subunit gamma [K02115]
- FOB90_04185: F0F1 ATP synthase subunit delta [K02113]
- FOB90_04165: F0F1 ATP synthase subunit epsilon [K02114]
- atpB (FOB90_04200): F0F1 ATP synthase subunit A [K02108]
- FOB90_04190: F0F1 ATP synthase subunit B [K02109]
- atpE (FOB90_04195): F0F1 ATP synthase subunit C [K02110]
- FOB90_03695: manganese-dependent inorganic pyrophosphatase [K15986; EC 3.6.1.1]
- FOB90_03175: RNA degradosome polyphosphate kinase [K00937; EC 2.7.4.1]

The pathway described above: Oxidative phosphorylation - Mammaliicoccus fleurettii
KEGG pathway sff00190
Class: Metabolism > Energy metabolism

## Modules complete in this genome
- Cytochrome aa3-600 menaquinol oxidase (M00416)
- F-type ATPase, prokaryotes and chloroplasts (M00157)
